One subsystem of EMBL GEMs Mycoplasma opalescens ATCC 27921, a genome-scale metabolic model of Mycoplasma opalescens ATCC 27921: 43 reactions and 6 genes.
The model file names no subsystems; reactions are grouped by the subsystem or pathway that their identifiers have in BiGG, VMH, KEGG or MetaCyc, so a group may be only a fragment of its pathway.

1. 3  AMP transport inout via proton symport
   3'-AMP [extracellular space] + H+ [extracellular space] ⇌ H+ [cytosol] + 3'-AMP [cytosol]

2. 3  CMP transport in via proton symport
   3'-cmp [extracellular space] + H+ [extracellular space] ⇌ H+ [cytosol] + 3'-cmp [cytosol]

3. Guanosine 3  phsophate transport inout via proton symport
   3'-GMP [extracellular space] + H+ [extracellular space] ⇌ H+ [cytosol] + 3'-GMP [cytosol]

4. 3  UMP transport in via proton symport
   3'-UMP [extracellular space] + H+ [extracellular space] ⇌ H+ [cytosol] + 3'-UMP [cytosol]

5. 6 Phospho D gluconate transport inout via proton symport
   H+ [extracellular space] + 6-Phospho-D-gluconate [extracellular space] ⇌ 6-Phospho-D-gluconate [cytosol] + H+ [cytosol]

6. 4 aminobenzoate extracellular to cytosol
   4-Aminobenzoate [extracellular space] ⇌ 4-Aminobenzoate [cytosol]

7. L-alanine transport via ABC system
   ATP [cytosol] + H2O [cytosol] + L-Alanine [extracellular space] → ADP [cytosol] + L-Alanine [cytosol] + H+ [cytosol] + Phosphate [cytosol]

8. Calcium efflux  via ABC system, EC 3.6.3, 3.6.3.8
   ATP [cytosol] + Calcium [cytosol] + H2O [cytosol] → ADP [cytosol] + H+ [cytosol] + Phosphate [cytosol] + Calcium [extracellular space]
   Genes: WP_029906108.1

9. Calcium transport inout via proton antiporter
   Calcium [cytosol] + H+ [extracellular space] ⇌ H+ [cytosol] + Calcium [extracellular space]

10. Citrulline reversible transport via proton symport
   H+ [extracellular space] + L-Citrulline [extracellular space] ⇌ L-Citrulline [cytosol] + H+ [cytosol]

11. Chloride transport via proton antiport (2:1) (periplasm)
   H+ [cytosol] + 2 Chloride [extracellular space] ⇌ 2 Chloride [cytosol] + H+ [extracellular space]

12. COAt
   CoA [extracellular space] ⇌ CoA [cytosol]

13. Copper transport via ABC system, EC 3.6.3.4
   ATP [cytosol] + H2O [cytosol] + Cu2+ [extracellular space] → ADP [cytosol] + Cu2+ [cytosol] + H+ [cytosol] + Phosphate [cytosol]

14. Cys Gly transport in via symport
   Cys-Gly [extracellular space] + H+ [extracellular space] → Cys-Gly [cytosol] + H+ [cytosol]

15. Ferric iron uptake, plasma membrane
   Fe3+ [extracellular space] → Fe3+ [cytosol]

16. Folate transport via proton simport
   H+ [extracellular space] + Folate [extracellular space] ⇌ H+ [cytosol] + Folate [cytosol]

17. L-glutamine transport via ABC system, EC 3.6.3.21
   ATP [cytosol] + H2O [cytosol] + L-Glutamine [extracellular space] → ADP [cytosol] + L-Glutamine [cytosol] + H+ [cytosol] + Phosphate [cytosol]

18. Hexadecanoate transport via proton symport
   H+ [periplasm] + Hexadecanoate (n-C16:0) [periplasm] → H+ [cytosol] + Hexadecanoate (n-C16:0) [cytosol]

19. Heme transport via ABC system, EC 3.6.3.41
   ATP [cytosol] + H2O [cytosol] + Protoheme [extracellular space] → ADP [cytosol] + H+ [cytosol] + Protoheme [cytosol] + Phosphate [cytosol]

20. L histidine reversible transport via proton symport
   H+ [extracellular space] + L-Histidine [extracellular space] ⇌ H+ [cytosol] + L-Histidine [cytosol]

21. L isoleucine reversible transport via proton symport
   H+ [extracellular space] + L-Isoleucine [extracellular space] ⇌ H+ [cytosol] + L-Isoleucine [cytosol]

22. L leucine reversible transport via proton symport
   H+ [extracellular space] + L-Leucine [extracellular space] ⇌ H+ [cytosol] + L-Leucine [cytosol]

23. L-methionine transport via ABC system
   ATP [cytosol] + H2O [cytosol] + L-Methionine [extracellular space] → ADP [cytosol] + H+ [cytosol] + L-Methionine [cytosol] + Phosphate [cytosol]

24. Magnesium transport in/out via permease (no H+)
   Magnesium [extracellular space] → Magnesium [cytosol]
   Genes: WP_051677941.1

25. Manganese transport in via proton symport
   H+ [extracellular space] + Mn2+ [extracellular space] → H+ [cytosol] + Mn2+ [cytosol]

26. Nitrite transport in via proton symport, reversible
   H+ [extracellular space] + Nitrite [extracellular space] ⇌ H+ [cytosol] + Nitrite [cytosol]

27. Octadecanoate transport via proton symport
   H+ [extracellular space] + Octadecanoate (n-C18:0) [extracellular space] → H+ [cytosol] + Octadecanoate (n-C18:0) [cytosol]

28. Octadecanoate transport via proton symport
   H+ [periplasm] + Octadecanoate (n-C18:0) [periplasm] → H+ [cytosol] + Octadecanoate (n-C18:0) [cytosol]

29. Octadecenoate transport via proton symport
   H+ [periplasm] + Octadecenoate (n-C18:1) [periplasm] → H+ [cytosol] + Octadecenoate (n-C18:1) [cytosol]

30. Ornithine transport in via proton symport
   H+ [extracellular space] + L Ornithine [extracellular space] → H+ [cytosol] + L Ornithine [cytosol]

31. L phenylalanine reversible transport via proton symport
   H+ [extracellular space] + L-Phenylalanine [extracellular space] ⇌ H+ [cytosol] + L-Phenylalanine [cytosol]

32. Phosphate transport via ABC system, EC 3.6.3.27
   ATP [cytosol] + H2O [cytosol] + Phosphate [extracellular space] → ADP [cytosol] + H+ [cytosol] + 2 Phosphate [cytosol]
   Genes: WP_029906192.1

33. Riboflavin transport in via proton symport
   H+ [extracellular space] + Riboflavin [extracellular space] → H+ [cytosol] + Riboflavin [cytosol]

34. Sulfur diffusion
   Sulfur [extracellular space] ⇌ Sulfur [cytosol]
   Genes: none (spontaneous)

35. Thymine transport inout via proton symport
   H+ [extracellular space] + Thymine [extracellular space] ⇌ H+ [cytosol] + Thymine [cytosol]

36. L threonine reversible transport via proton symport
   H+ [extracellular space] + L-Threonine [extracellular space] ⇌ H+ [cytosol] + L-Threonine [cytosol]

37. L tryptophan reversible transport via proton symport
   H+ [extracellular space] + L-Tryptophan [extracellular space] ⇌ H+ [cytosol] + L-Tryptophan [cytosol]

38. Tetradecanoate transport via proton symport
   H+ [periplasm] + Tetradecanoate (n-C14:0) [periplasm] → H+ [cytosol] + Tetradecanoate (n-C14:0) [cytosol]

39. L tyrosine reversible transport via proton symport
   H+ [extracellular space] + L-Tyrosine [extracellular space] ⇌ H+ [cytosol] + L-Tyrosine [cytosol]

40. L valine reversible transport via proton symport
   H+ [extracellular space] + L-Valine [extracellular space] ⇌ H+ [cytosol] + L-Valine [cytosol]

41. Zinc transport via ABC system, EC 3.6.3.5
   ATP [cytosol] + H2O [cytosol] + Zinc [extracellular space] → ADP [cytosol] + H+ [cytosol] + Phosphate [cytosol] + Zinc [cytosol]

42. Cobalt transport via ABC system
   ATP [cytosol] + H2O [cytosol] + Co2+ [extracellular space] → ADP [cytosol] + Co2+ [cytosol] + H+ [cytosol] + Phosphate [cytosol]
   Genes: WP_029905699.1 and WP_029905701.1 and WP_029905703.1

43. Cobalt (Co+2) transport via diffusion (extracellular to cytoplasm)
   Co2+ [cytosol] ⇌ Co2+ [extracellular space]

Genes: WP_029906108.1, WP_029905699.1, WP_029905701.1, WP_029905703.1, WP_051677941.1, WP_029906192.1

Subsystem: Transport